Peptidoglycan recycling in Psychrobacter fozii

Class: Cell wall biogenesis. Proteins placed by automatic annotation (unreviewed entries).

Member: anhydro-N-acetylmuramic acid kinase (EC 2.7.1.170). Genes: anmK (DFP82_1079, A0A2V4UE31)
  1,6-anhydro-N-acetyl-beta-muramate + ATP + H2O = N-acetyl-D-muramate 6-phosphate + ADP + H(+) [RHEA:24952]
Member: UDP-N-acetylmuramate L-alanyl-gamma-D-glutamyl-meso-2,6-diaminoheptanedioate ligase (EC 6.3.2.45). Genes: mpl (DFP82_101471, A0A2V4VFT3)
  UDP-N-acetyl-alpha-D-muramate + L-alanyl-gamma-D-glutamyl-meso-2,6-diaminopimelate + ATP = UDP-N-acetyl-alpha-D-muramoyl-L-alanyl-gamma-D-glutamyl-meso-2,6-diaminopimelate + ADP + phosphate + H(+) [RHEA:29563]
Other members. Genes: nagZ (DFP82_101138, A0A2V4VPF6)
